Pectin degradation in Devosia ginsengisoli

Class: Glycan metabolism. Proteins placed by automatic annotation (unreviewed entries).

Sub-pathway: 2-dehydro-3-deoxy-D-gluconate from pectin
Step 4 of 5: 5-dehydro-4-deoxy-D-glucuronate isomerase (EC 5.3.1.17). Genes: kduI (FPZ08_10905, A0A5B8LSQ9)
  5-dehydro-4-deoxy-D-glucuronate = 3-deoxy-D-glycero-2,5-hexodiulosonate [RHEA:23896]
